Organism: Falco tinnunculus. Proteins placed by automatic annotation (unreviewed entries).

Sub-pathway: FAD from FMN
Step 1 of 1: FAD synthase (EC 2.7.7.2). Genes: ENSFTIG00000001946.1 (A0A8C4TVW7)
  FMN + ATP + H(+) = FAD + diphosphate [RHEA:17237]

Pathway: FAD biosynthesis (cofactor biosynthesis) in Falco tinnunculus.
